Organism: Glycine max
Source: MapMan bin assignment (MapMan store resource 533)

Genes assigned to this bin (1):
- rps8 (30S ribosomal protein S8)

MapMan bin: Protein biosynthesis > organelle machinery > plastidial ribosome biogenesis > small ribosomal subunit proteome > component uS8c
Identifier: 17.6.2.3.8
Parent bin: Protein biosynthesis > organelle machinery > plastidial ribosome biogenesis > small ribosomal subunit proteome
